Oxidoreductases: acting on single donors with incorporation of molecular oxygen (oxygenases). The oxygen incorporated need not be derived from O2 (EC 1.13) in the metabolic network rhea_BOVIN of Bos taurus (Bovine)

- 11R-hydroperoxy-(5Z,8Z,12E,14Z)-eicosatetraenoate <=> (5Z,8Z,11Z,14Z)-eicosatetraenoate + O2 [generic compartment 1]. Genes: PTGS2. EC 1.13.11.-
- persulfide dioxygenase: 2 H(+) + glutathione + sulfite <=> S-sulfanylglutathione + O2 + H2O [generic compartment 1]. Genes: ETHE1. EC 1.13.11.18
- arachidonate 15-lipoxygenase: (17S)-hydroperoxy-(4Z,7Z,10Z,13Z,15E,19Z)-docosahexaenoate <=> (4Z,7Z,10Z,13Z,16Z,19Z)-docosahexaenoate + O2 [generic compartment 1]. Genes: ALOX15. EC 1.13.11.33
- acireductone dioxygenase (Ni(2+)-requiring): 1,2-dihydroxy-5-(methylsulfanyl)pent-1-en-3-one + O2 <=> 2 H(+) + formate + CO + 3-(methylsulfanyl)propanoate [generic compartment 1]. Genes: ADI1. EC 1.13.11.53
- arachidonate 12-lipoxygenase: (14S)-hydroperoxy-(4Z,7Z,10Z,12E,16Z,19Z)-docosahexaenoate <=> (4Z,7Z,10Z,13Z,16Z,19Z)-docosahexaenoate + O2 [generic compartment 1]. Genes: ALOX15. EC 1.13.11.31
- inositol oxygenase: D-glucuronate + H(+) + H2O <=> myo-inositol + O2 [generic compartment 1]. Genes: MIOX. EC 1.13.99.1
- arachidonate 12-lipoxygenase: (11S)-hydroperoxy-(4Z,7Z,9E,13Z,16Z,19Z)-docosahexaenoate <=> (4Z,7Z,10Z,13Z,16Z,19Z)-docosahexaenoate + O2 [generic compartment 1]. Genes: ALOX15. EC 1.13.11.31
- linoleate 13S-lipoxygenase: (9Z,12Z)-octadecadienoate + O2 <=> (13S)-hydroperoxy-(9Z,11E)-octadecadienoate [generic compartment 1]. Genes: ALOX15. EC 1.13.11.12, 1.13.11.33, 1.13.11.31
- tryptophan 2,3-dioxygenase: L-tryptophan + O2 <=> N-formyl-L-kynurenine [generic compartment 1]. Genes: TDO2. EC 1.13.11.11
- arachidonate 15-lipoxygenase: (5Z,8Z,11Z,14Z)-eicosatetraenoate + O2 <=> (15S)-hydroperoxy-(5Z,8Z,11Z,13E)-eicosatetraenoate [generic compartment 1]. Genes: ALOX15. EC 1.13.11.33, 1.13.11.12
- 3-hydroxyanthranilate 3,4-dioxygenase: 3-hydroxyanthranilate + O2 <=> (2Z,4Z)-2-amino-3-carboxymuconate 6-semialdehyde [generic compartment 1]. Genes: HAAO. EC 1.13.11.6
- arachidonate 12-lipoxygenase: (5Z,8Z,11Z,14Z)-eicosatetraenoate + O2 <=> (12S)-hydroperoxy-(5Z,8Z,10E,14Z)-eicosatetraenoate [generic compartment 1]. Genes: ALOX15. EC 1.13.11.31
- acireductone dioxygenase (Fe(2+)-requiring): 1,2-dihydroxy-5-(methylsulfanyl)pent-1-en-3-one + O2 <=> 2 H(+) + 4-methylsulfanyl-2-oxobutanoate + formate [generic compartment 1]. Genes: ADI1. EC 1.13.11.54
- 4-hydroxyphenylpyruvate dioxygenase: CO2 + homogentisate <=> 3-(4-hydroxyphenyl)pyruvate + O2 [generic compartment 1]. Genes: HPD. EC 1.13.11.27
- cysteine dioxygenase: 3-sulfino-L-alanine + H(+) <=> O2 + L-cysteine [generic compartment 1]. Genes: CDO1. EC 1.13.11.20
